Response to submergence

Organism: Solanum tuberosum
Source: Plant Reactome R-STU-9030860; GO: response to water (GO:0009415)

Inferred computationally, by protein orthology, from the curated rice pathway; names of forms and residue numbers follow that pathway's proteins.

Parent pathway: Responses to stimuli: abiotic stimuli and stresses
Sub-pathways:
- Underwater shoot and internode elongation

Members (sub-pathways included) (1): LOC102579824